L-proline biosynthesis in Mizuhopecten yessoensis

Class: Amino-acid biosynthesis. Proteins placed by automatic annotation (unreviewed entries).

Sub-pathway: L-glutamate 5-semialdehyde from L-ornithine
Step 1 of 1: ornithine aminotransferase (EC 2.6.1.13). Genes: KP79_PYT16913 (A0A210PIA6)
  a 2-oxocarboxylate + L-ornithine = L-glutamate 5-semialdehyde + an L-alpha-amino acid [RHEA:13877]

Sub-pathway: L-proline from L-glutamate 5-semialdehyde
Step 1 of 1: pyrroline-5-carboxylate reductase (EC 1.5.1.2). Genes: KP79_PYT23541 (A0A210PEN4)
  L-proline + NAD(+) = (S)-1-pyrroline-5-carboxylate + NADH + 2 H(+) [RHEA:14105]
  L-proline + NADP(+) = (S)-1-pyrroline-5-carboxylate + NADPH + 2 H(+) [RHEA:14109]
